LPS lipid A biosynthesis in Oceanibaculum indicum P24

Class: Bacterial outer membrane biogenesis. Proteins placed by automatic annotation (unreviewed entries).

Member: UDP-N-acetylglucosamine diphosphorylase (EC 2.7.7.23); glucosamine-1-phosphate N-acetyltransferase (EC 2.3.1.157). Genes: glmU (P24_13583, K2JCA8)
  N-acetyl-alpha-D-glucosamine 1-phosphate + UTP + H(+) = UDP-N-acetyl-alpha-D-glucosamine + diphosphate [RHEA:13509]
  alpha-D-glucosamine 1-phosphate + acetyl-CoA = N-acetyl-alpha-D-glucosamine 1-phosphate + CoA + H(+) [RHEA:13725]
Member: UDP-3-O-(3-hydroxymyristoyl)glucosamine N-acyltransferase (EC 2.3.1.191). Genes: lpxD (P24_10515, K2JJ45)
  a UDP-3-O-[(3R)-3-hydroxyacyl]-alpha-D-glucosamine + a (3R)-hydroxyacyl-[ACP] = a UDP-2-N,3-O-bis[(3R)-3-hydroxyacyl]-alpha-D-glucosamine + holo-[ACP] + H(+) [RHEA:53836]
Member: lipid-A-disaccharide synthase (EC 2.4.1.182). Genes: lpxB (P24_10495, K2JY88)
  a lipid X + a UDP-2-N,3-O-bis[(3R)-3-hydroxyacyl]-alpha-D-glucosamine = a lipid A disaccharide + UDP + H(+) [RHEA:67828]
